# Protein biosynthesis > ribosome biogenesis > large ribosomal subunit (LSU) > LSU processome > pre-60S ribosomal subunit nuclear assembly > PES-BOP1-WDR12 (PeBoW) complex

Organism: Physcomitrium patens
Source: MapMan bin assignment (PLAZA 5.0)

Protein biosynthesis > ribosome biogenesis > large ribosomal subunit (LSU) > LSU processome > pre-60S ribosomal subunit nuclear assembly > PES-BOP1-WDR12 (PeBoW) complex > component PES (1):
- LOC112280340 (pescadillo homolog)

Protein biosynthesis > ribosome biogenesis > large ribosomal subunit (LSU) > LSU processome > pre-60S ribosomal subunit nuclear assembly > PES-BOP1-WDR12 (PeBoW) complex > component BOP1 (1):
- LOC112295248 (ribosome biogenesis protein BOP1 homolog)

Protein biosynthesis > ribosome biogenesis > large ribosomal subunit (LSU) > LSU processome > pre-60S ribosomal subunit nuclear assembly > PES-BOP1-WDR12 (PeBoW) complex > component WDR12 (1):
LOC112276085

Identifier: 17.1.2.2.1.10
Parent bin: Protein biosynthesis > ribosome biogenesis > large ribosomal subunit (LSU) > LSU processome > pre-60S ribosomal subunit nuclear assembly
Child terms with annotated genes: Protein biosynthesis > ribosome biogenesis > large ribosomal subunit (LSU) > LSU processome > pre-60S ribosomal subunit nuclear assembly > PES-BOP1-WDR12 (PeBoW) complex > component PES (1); Protein biosynthesis > ribosome biogenesis > large ribosomal subunit (LSU) > LSU processome > pre-60S ribosomal subunit nuclear assembly > PES-BOP1-WDR12 (PeBoW) complex > component BOP1 (1); Protein biosynthesis > ribosome biogenesis > large ribosomal subunit (LSU) > LSU processome > pre-60S ribosomal subunit nuclear assembly > PES-BOP1-WDR12 (PeBoW) complex > component WDR12 (1)
